Organism: Acer truncatum
Source: MapMan bin assignment (PLAZA 5.0)

Genes assigned to this bin (1):
- Atru.chr2.3894

MapMan bin: Photosynthesis > photophosphorylation > photosystem I > PS-I complex > component PsaG
Identifier: 1.1.4.2.7
Parent bin: Photosynthesis > photophosphorylation > photosystem I > PS-I complex
